Organism: Streptomyces caatingaensis. Proteins placed by automatic annotation (unreviewed entries).

Member: 5-amino-6-(D-ribitylamino)uracil--L-tyrosine 4-hydroxyphenyl transferase (EC 2.5.1.147); 7,8-didemethyl-8-hydroxy-5-deazariboflavin synthase (EC 4.3.1.32). Genes: fbiC (AC230_26330, A0A0K9XAI5)
  5-amino-6-(D-ribitylamino)uracil + L-tyrosine + S-adenosyl-L-methionine = 5-amino-5-(4-hydroxybenzyl)-6-(D-ribitylimino)-5,6-dihydrouracil + 2-iminoacetate + 5'-deoxyadenosine + L-methionine + H(+) [RHEA:55200]
  5-amino-5-(4-hydroxybenzyl)-6-(D-ribitylimino)-5,6-dihydrouracil + S-adenosyl-L-methionine = 7,8-didemethyl-8-hydroxy-5-deazariboflavin + 5'-deoxyadenosine + L-methionine + NH4(+) + H(+) [RHEA:55204]

Pathway: coenzyme F0 biosynthesis (cofactor biosynthesis) in Streptomyces caatingaensis.
